2763654.3 (emmamglass/ProbioticsAndWomensHealth): Purine metabolism
Organism: Luoshenia tenuis
73 reactions and 81 genes.
The model file names no subsystems; reactions are grouped by the subsystem or pathway that their identifiers have in BiGG, VMH, KEGG or MetaCyc, so a group may be only a fragment of its pathway.
Identifiers like ntr:B0W44_04475 are KEGG genes, often of other species, which seem to stand in for this genome's matching genes.

- dITP + H2O => dIMP + PPi + 2 H+ in the cytosol. 2'-Deoxyinosine-5'-triphosphate pyrophosphohydrolase (EC 3.6.1.-, 3.6.1.19), encoded by ntr:B0W44_04475 or gct:GC56T3_0826 or pbq:C3V37_07720 or cth:Cthe_0189.
- XTP + H2O => XMP + PPi + 2 H+ in the cytosol. XTP pyrophosphohydrolase (EC 3.6.1.-, 3.6.1.19, 3.6.1.66), encoded by ntr:B0W44_04475 or gct:GC56T3_0826 or pbq:C3V37_07720 or cth:Cthe_0189.
- ATP + NH3 + XMP => PPi + AMP + 3 H+ + GMP in the cytosol. Gmp Synthetase (EC 6.3.4.1, 6.3.5.2), encoded by mer:MMINT_02570 or chv:CHELV3228_0390 or mas:Mahau_1642.
- H2O + GMP <=> Phosphate + Guanosine in the cytosol. 5'-AMP nucleotidase (EC 3.1.3.5), encoded by pmw:B2K_30200 or rto:RTO_32430.
- Guanosine + H2O <=> Guanine + beta-D-Ribofuranose in the cytosol. Guanosine ribohydrolase (EC 3.2.2.1), encoded by anr:Ana3638_09540 or blab:EYS05_03710.
- PRPP + Guanine => PPi + H+ + GMP in the cytosol. Diphosphate 5-Phospho-Alpha-D-Ribosyltransferase (EC 2.4.2.22, 2.4.2.7, 2.4.2.8), encoded by euu:ADJ67_00870 or tte:TTE2394 or gtn:GTNG_1397.
- ATP + H+ + GMP <=> ADP + GDP in the cytosol. Guanylate Kinase (EC 2.7.4.8), encoded by tto:Thethe_01497.
- Guanine + deoxyribose-1-phosphate => Phosphate + Deoxyguanosine in the cytosol. Deoxyguanosine:orthophosphate ribosyltransferase (EC 2.4.2.1, 2.4.2.4), encoded by lgz:NCTC10812_00865.
- H2O + dGTP <=> Deoxyguanosine + H+ + Triphosphate in the cytosol. dGTP triphosphohydrolase (EC 3.1.5.1), encoded by adg:Adeg_1728.
- Guanine + Ribose 1-phosphate => Phosphate + Guanosine in the cytosol. Purine Nucleoside Phosphorylase (EC 2.4.2.1, 2.4.2.15), encoded by lgz:NCTC10812_00865.
- Inosine + H2O <=> HYXN + beta-D-Ribofuranose in the cytosol. Inosinase (EC 3.2.2.1, 3.2.2.2), encoded by anr:Ana3638_09540 or blab:EYS05_03710.
- Adenine + H2O + H+ <=> HYXN + NH3 in the cytosol. Adenine aminohydrolase (EC 3.5.4.2), encoded by ova:OBV_33720.
- HYXN + Ribose 1-phosphate => Phosphate + Inosine in the cytosol. Inosine:Phosphate Alpha-D-Ribosyltransferase (EC 2.4.2.1, 2.4.2.15), encoded by lgz:NCTC10812_00865.
- H2O + IMP <=> Phosphate + Inosine in the cytosol. 5'-AMP nucleotidase (EC 3.1.3.5, 3.1.3.99), encoded by pmw:B2K_30200 or rto:RTO_32430.
- HYXN + deoxyribose-1-phosphate => Deoxyinosine + Phosphate in the cytosol. Deoxyinosine:orthophosphate ribosyltransferase (EC 2.4.2.1, 2.4.2.4), encoded by lgz:NCTC10812_00865.
- PRPP + HYXN => PPi + H+ + IMP in the cytosol. Hypoxanthine Phosphoribosyltransferase (EC 2.4.2.8), encoded by tte:TTE2394.
- H2O + NAD + IMP <=> NADH + H+ + XMP in the cytosol. IMP dehydrogenase (EC 1.1.1.205), encoded by ddh:Desde_2685.
- H2O + ATP + L-Glutamine + XMP => PPi + AMP + L-Glutamate + 3 H+ + GMP in the cytosol. GMP synthase (EC 6.3.5.2), encoded by mer:MMINT_02570 or chv:CHELV3228_0390 or mas:Mahau_1642.
- H2O + XMP => Phosphate + Xanthosine in the cytosol. Xanthosine 5'-Phosphate Phosphohydrolase (EC 3.1.3.5), encoded by pmw:B2K_30200 or rto:RTO_32430.
- Xanthosine + H2O <=> D-Ribose + XAN in the cytosol. RXN0-363 (EC 3.2.2.1, 3.2.2.8), encoded by anr:Ana3638_09540 or blab:EYS05_03710.
- XAN + Ribose 1-phosphate => Phosphate + Xanthosine in the cytosol. Xanthosine:Orthophosphate Ribosyltransferase (EC 2.4.2.-, 2.4.2.1), encoded by lgz:NCTC10812_00865.
- PRPP + XAN => PPi + H+ + XMP in the cytosol. Xmp:Pyrophosphate Phosphoribosyltransferase (EC 2.4.2.22, 2.4.2.8), encoded by tte:TTE2394 or gtn:GTNG_1397.
- GTP + L-Aspartate + IMP => Phosphate + GDP + 2 H+ + Adenylosuccinate in the cytosol. ADENYLOSUCCINATE-SYNTHASE-RXN (EC 6.3.4.4), encoded by phx:KGNDJEFE_02188.
- Adenylosuccinate <=> AMP + Fumarate in the cytosol. 6-N-(1,2-dicarboxyethyl)AMP AMP-lyase (EC 4.3.2.2), encoded by mas:Mahau_0663.
- SAICAR <=> Fumarate + AICAR in the cytosol. 6-N-(1,2-Dicarboxyethyl)Amp Amp-Lyase (EC 4.3.2.2), encoded by mas:Mahau_0663.
- 10-Formyltetrahydrofolate + AICAR <=> FAICAR + Tetrahydrofolate in the cytosol. 10-Formyltetrahydrofolate:5'-phosphoribosyl-5-amino-4- (EC 2.1.2.3), encoded by ccel:CCDG5_0416.
- 10-Formyltetrahydrofolate + GAR <=> H+ + Tetrahydrofolate + N-Formyl-GAR in the cytosol. Phosphoribosylglycinamide Formyltransferase (EC 2.1.2.2), encoded by mas:Mahau_1631.
- N-Formyl-GAR + H2O + ATP + L-Glutamine => 5'-Phosphoribosylformylglycinamidine + ADP + Phosphate + L-Glutamate + H+ in the cytosol. Phosphoribosylformylglycinamidine Synthase (EC 6.3.5.3), encoded by hco:LOKO_01542 or tjr:TherJR_0822.
- ATP + 5'-Phosphoribosylformylglycinamidine <=> AIR + ADP + Phosphate + H+ in the cytosol. Phosphoribosylformylglycinamidine Cyclo-Ligase (EC 6.3.3.1), encoded by ruk:A4V00_16220 or clt:CM240_2724 or clb:Clo1100_2588 or bpro:PMF13cell1_05378.
- FAICAR => H2O + IMP in the cytosol. IMP 1,2-hydrolase (decyclizing) (EC 2.1.2.3, 3.5.4.10), encoded by ccel:CCDG5_0416.
- Adenosine + H2O <=> Adenine + beta-D-Ribofuranose in the cytosol. N-Ribosyladenine Ribohydrolase (EC 3.2.2.1, 3.2.2.7), encoded by anr:Ana3638_09540 or blab:EYS05_03710.
- PRPP + Adenine => PPi + AMP + H+ in the cytosol. ADENPRIBOSYLTRAN-RXN (EC 2.4.2.7, 2.4.2.8), encoded by euu:ADJ67_00870 or tte:TTE2394.
- Phosphate + Adenosine <=> Adenine + Ribose 1-phosphate in the cytosol. Purine Nucleoside Phosphorylase (EC 2.4.2.1), encoded by lgz:NCTC10812_00865.
- Adenine + deoxyribose-1-phosphate => Phosphate + Deoxyadenosine in the cytosol. Deoxyadenosine:orthophosphate ribosyltransferase (EC 2.4.2.1), encoded by lgz:NCTC10812_00865.
- GTP + H2O => GMP + PPi + 2 H+ in the cytosol. GTP diphosphohydrolase (diphosphate-forming) (EC 3.6.1.19, 3.6.1.8), encoded by ntr:B0W44_04475 or palh:B1H58_11500 or gct:GC56T3_0826 or pbq:C3V37_07720 or cth:Cthe_0189.
- ITP + H2O => IMP + PPi + 2 H+ in the cytosol. Inosine 5'-triphosphate pyrophosphohydrolase (EC 3.6.1.-, 3.6.1.19, 3.6.1.8), encoded by ntr:B0W44_04475 or palh:B1H58_11500 or gct:GC56T3_0826 or pbq:C3V37_07720 or cth:Cthe_0189.
- APS + PPi => Sulfate + ATP in the cytosol. Sulfate Adenylyltransferase (EC 2.7.7.4), encoded by ksc:CD178_02331 or rpb:RPB_1042 or pmob:HG718_01310 or ipo:Ilyop_2848 or siw:GH266_22315 or azc:AZC_0928 or nmv:NITMOv2_0338.
- ATP + APS <=> 3-phosphoadenylylsulfate + ADP + H+ in the cytosol. Adenylylsulfate Kinase (EC 2.7.1.25), encoded by ksc:CD178_02331 or rpb:RPB_1042 or pmob:HG718_01310 or ipo:Ilyop_2848 or siw:GH266_22315 or azc:AZC_0928 or nmv:NITMOv2_0338.
- dAMP + H2O => Deoxyadenosine + Phosphate in the cytosol. 2'-Deoxyadenosine 5'-monophosphate phosphohydrolase (EC 3.1.3.5), encoded by ibu:IB211_00558c or pmw:B2K_30200 or rto:RTO_32430.
- ATP => PPi + H+ + cAMP in the cytosol. Adenylate Cyclase, Nucleus (EC 4.6.1.1), encoded by dba:Dbac_0632 or bof:FQV39_14950 or ssan:NX02_18145 or lfs:HFV01_24045 or rhl:LPU83_pLPU83d0820 or len:LEP3755_10520 or mtun:MTUNDRAET4_3141 or rga:RGR602_CH00817 or rhz:RHPLAN_22740 or moc:BB934_28650 or synp:Syn7502_00628 or cyc:PCC7424_5004 or aba:Acid345_2395 or ter:Tery_3412 or oxy:HCG48_24790 or azq:G3580_17250.
- H2O + cAMP => AMP + H+ in the cytosol. Adenosine 3',5'-Phosphate 5'-Nucleotidohydrolase, Nucleus (EC 3.1.4.17, 3.1.4.53), encoded by ccoh:SAMEA4530647_0482.
- GTP => cGMP + PPi + H+ in the cytosol. Guanylate Cyclase, Nucleus (EC 4.6.1.1, 4.6.1.2), encoded by dba:Dbac_0632 or bof:FQV39_14950 or ssan:NX02_18145 or lfs:HFV01_24045 or rhl:LPU83_pLPU83d0820 or len:LEP3755_10520 or mtun:MTUNDRAET4_3141 or rga:RGR602_CH00817 or rhz:RHPLAN_22740 or moc:BB934_28650 or synp:Syn7502_00628 or cyc:PCC7424_5004 or aba:Acid345_2395 or ter:Tery_3412 or oxy:HCG48_24790 or azq:G3580_17250.
- 5-Amino-4-imidazolecarboxyamide + PRPP => AICAR + PPi + H+ in the cytosol. 1-(5'-Phosphoribosyl)-5-Amino-4-Imidazolecarboxamide:Pyrophosphate Phosphoribosyltransferase (EC 2.4.2.7), encoded by euu:ADJ67_00870.
- H2O + ATP => ADP + Phosphate + H+ in the cytosol. 3.6.4.9-RXN (EC 3.6.1.15, 3.6.1.3, 3.6.1.5), encoded by ccoh:SAMEA4530647_0727 or dsy:DSY0154 or hym:N008_20295 or aaxa:NCTC10138_00241 or palh:B1H58_11500 or tum:CBW65_20985 or hha:Hhal_2185 or fpla:A4U99_05995 or acac:EYQ97_08600.
- 2',3'-Cyclic GMP + H2O <=> Gp + H+ in the cytosol. 2',3'-Cyclic GMP 3'-nucleotidohydrolase (EC 3.1.4.16), encoded by pmw:B2K_30200.
- H2O + Gp => Phosphate + Guanosine in the cytosol. 3'-nucleotidase (GMP) (EC 3.1.3.6), encoded by pmw:B2K_30200.
- 2',3'-Cyclic AMP + H2O <=> 3'-AMP + H+ in the cytosol. 2',3'-Cyclic AMP 3'-nucleotidohydrolase (EC 3.1.4.16), encoded by pmw:B2K_30200.
- H2O + 3'-AMP => Phosphate + Adenosine in the cytosol. 3'-Adenosine monophosphate phosphohydrolase (EC 3.1.3.6), encoded by pmw:B2K_30200.
- H2O + AMP => Phosphate + Adenosine in the cytosol. 5'-Nucleotidase (EC 3.1.3.5), encoded by pmw:B2K_30200 or rto:RTO_32430.
- GDP + trdrd <=> dGDP + H2O + trdox in the cytosol. 2'-Deoxyguanosine 5'-diphosphate:oxidized-thioredoxin (EC 1.17.4.1), encoded by saf:SULAZ_0115 or oat:OAN307_c37770 or bdo:EL88_08920.
- ATP + H+ + dGMP <=> ADP + dGDP in the cytosol. Dgmp Phosphotransferase (EC 2.7.4.12, 2.7.4.8), encoded by tto:Thethe_01497.
- Phosphoenolpyruvate + H+ + dGDP <=> Pyruvate + dGTP in the cytosol. dATP:pyruvate O2-phosphotransferase (EC 2.7.1.40), encoded by ruk:A4V00_08195.
- GDP + Phosphoenolpyruvate + H+ <=> Pyruvate + GTP in the cytosol. GTP:pyruvate 2-O-phosphotransferase (EC 2.7.1.40), encoded by ruk:A4V00_08195.
- Phosphoenolpyruvate + H+ + dADP <=> dATP + Pyruvate in the cytosol. dATP:pyruvate 2-O-phosphotransferase (EC 2.7.1.40), encoded by ruk:A4V00_08195.
- dGTP + H2O => dGMP + PPi + 2 H+ in the cytosol. 2'-Deoxyguanosine 5'-triphosphate diphosphohydrolase (EC 3.6.1.-, 3.6.1.19), encoded by ntr:B0W44_04475 or gct:GC56T3_0826 or pbq:C3V37_07720 or cth:Cthe_0189.
- H2O + dGMP => Deoxyguanosine + Phosphate in the cytosol. 2'-Deoxyguanosine 5'-monophosphate phosphohydrolase (EC 3.1.3.5), encoded by ibu:IB211_00558c or pmw:B2K_30200 or rto:RTO_32430.
- ADP + trdrd <=> dADP + H2O + trdox in the cytosol. 2'-Deoxyadenosine 5'-diphosphate:oxidized-thioredoxin (EC 1.17.4.1), encoded by saf:SULAZ_0115 or oat:OAN307_c37770 or bdo:EL88_08920.
- ATP + H+ + dAMP <=> ADP + dADP in the cytosol. Atp:Damp Phosphotransferase (EC 2.7.4.11, 2.7.4.3), encoded by cct:CC1_13850.
- ADPribose + H2O => AMP + 2 H+ + ribose-5-phosphate in the cytosol. Adp-Ribose Pyrophosphatase (EC 3.6.1.-, 3.6.1.13, 3.6.1.21), encoded by hsc:HVS_09685.
- ATP + APS => Sulfate + H+ + AppppA in the cytosol. APS:ATP adenylyltransferase (EC 2.7.7.53), encoded by mets:DK389_12320.
- AppppA + H2O <=> ATP + AMP + H+ in the cytosol. P1,P4-Bis(5'-Adenosyl)-Tetraphosphate Adenylohydrolase (EC 3.6.1.17, 3.6.1.61), encoded by dpd:Deipe_3189.
- ATP + ADP => Phosphate + H+ + AppppA in the cytosol. ADP:ATP adenylyltransferase (EC 2.7.7.53), encoded by mets:DK389_12320.
- Urate + NADH + O2 + H+ => 5-Hydroxyisourate + H2O + NAD in the cytosol. Urate,Nadh:Oxygen Oxidoreductase (5-Hydroxyisourate Forming) (EC 1.14.13.113), encoded by kgy:EHF36_08190.
- 5'-Phosphoribosyl-4-carboxy-5-aminoimidazole + ATP + L-Aspartate => ADP + Phosphate + 2 H+ + SAICAR in the cytosol. Phosphoribosylaminoimidazole-Succinocarboxamide Synthetase (EC 6.3.2.6), encoded by cmiu:B1H56_04645.
- ApppA + H2O => ADP + AMP + H+ in the cytosol. Bis(5'-Adenosyl)-Triphosphatase (EC 3.6.1.29), encoded by jte:ASJ30_09715.
- H2O + L-Glutamine + PRPP => 5-Phosphoribosylamine + PPi + L-Glutamate + H+ in the cytosol. Glutamine Ribosylpyrophosphate 5-Phosphate Amidotransferase (EC 2.4.2.14), encoded by ccl:Clocl_3070.
- ATP + Glycine + 5-Phosphoribosylamine => ADP + Phosphate + H+ + GAR in the cytosol. Phosphoribosylglycinamide Synthetase (EC 6.3.4.13), encoded by cth:Cthe_1245.
- ATP + GTP <=> AMP + 2 H+ + Guanosine 5'-triphosphate,3'-diphosphate in the cytosol. Gtp Diphosphokinase (EC 2.7.6.5), encoded by mas:Mahau_0930.
- Guanosine 5'-triphosphate,3'-diphosphate + H2O => Guanosine 3',5'-bis(diphosphate) + Phosphate + H+ in the cytosol. Guanosine-5'-Triphosphate,3'-Diphosphate Pyrophosphatase (EC 3.6.1.11, 3.6.1.40), encoded by tid:Thein_0147 or kal:KALB_808.
- H2O + Guanosine 3',5'-bis(diphosphate) => PPi + GDP in the cytosol. Guanosine-3',5'-bis(diphosphate) 3'-pyrophosphohydrolase (EC 3.1.7.2), encoded by mas:Mahau_0930.
- H2O + ATP => PPi + AMP + 2 H+ in the cytosol. ATP Pyrophosphatase (EC 3.6.1.8), encoded by palh:B1H58_11500.
- ATP + AMP + H+ <=> 2 ADP in the cytosol. Adenylokinase (EC 2.7.4.3), encoded by cct:CC1_13850.
- 5'-Phosphoribosyl-4-carboxy-5-aminoimidazole => 5-phosphoribosyl-5-carboxyaminoimidazole + H+ in the cytosol. 5-carboxyamino-1-(5-phospho-D-ribosyl)imidazole carboxymutase (EC 5.4.99.18), encoded by ccl:Clocl_3071 or tce:A3L02_01420.